Vitamins and Cofactor Biosynthesis in Balneatrix alpica DSM 16621
Subsystem of EMBL GEMs Balneatrix alpica DSM 16621, a genome-scale metabolic model of Balneatrix alpica DSM 16621. It holds 6 reactions and 4 genes.
The model file names no subsystems; reactions are grouped by the subsystem or pathway that their identifiers have in BiGG, VMH, KEGG or MetaCyc, so a group may be only a fragment of its pathway.

- CoA + H2O → 2 H+ + Pantetheine 4'-phosphate + Adenosine 3',5'-bisphosphate in the cytosol. Acyl Carrier Protein Synthase (EC 3.6.1.-), encoded by WP_027313875.1.
- 4-Amino-5-hydroxymethyl-2-methylpyrimidine + CTP → 4-Amino-2-methyl-5-phosphomethylpyrimidine + CDP + H+ in the cytosol. Hydroxymethylpyrimidine kinase (CTP), encoded by WP_027312086.1.
- 4-Amino-5-hydroxymethyl-2-methylpyrimidine + UTP → 4-Amino-2-methyl-5-phosphomethylpyrimidine + H+ + UDP in the cytosol. Hydroxymethylpyrimidine kinase (UTP), encoded by WP_027312086.1.
- 4-Amino-5-hydroxymethyl-2-methylpyrimidine + GTP → 4-Amino-2-methyl-5-phosphomethylpyrimidine + GDP + H+ in the cytosol. Hydroxymethylpyrimidine kinase (GTP), encoded by WP_027312086.1.
- D-4'-Phosphopantothenate + CTP + L-Cysteine → N-((R)-4-Phosphopantothenoyl)-L-cysteine + CDP + H+ + Phosphate in the cytosol. Phosphopantothenate-cysteine ligase (EC 6.3.2.5), encoded by WP_035460502.1.
- 3 FAD + Protoporphyrinogen IX → 3 FADH2 + Protoporphyrin in the cytosol. Protoporphyrinogen oxidase (anaerobic, FAD), encoded by WP_035460553.1.